Glycolate biosynthesis in Klebsiella pneumoniae subsp. ozaenae

Class: Organic acid metabolism. Proteins placed by automatic annotation (unreviewed entries).

Sub-pathway: glycolate from 2-phosphoglycolate
Step 1 of 1: phosphoglycolate phosphatase (EC 3.1.3.18). Genes: gph (NCTC5050_02626, A0A378AKH6)
  2-phosphoglycolate + H2O = glycolate + phosphate [RHEA:14369]
